Malonyl-CoA biosynthesis in Colwellia demingiae

Class: Lipid metabolism. Proteins placed by automatic annotation (unreviewed entries).

Sub-pathway: malonyl-CoA from acetyl-CoA
Step 1 of 1: biotin carboxylase (EC 6.3.4.14). Genes: accC (ESZ36_14585, A0A5C6QDN0)
  N(6)-biotinyl-L-lysyl-[protein] + hydrogencarbonate + ATP = N(6)-carboxybiotinyl-L-lysyl-[protein] + ADP + phosphate + H(+) [RHEA:13501]
Step 1 of 1: acetyl-CoA carboxytransferase (EC 2.1.3.15). Genes: accD (ESZ36_13670, A0A5C6QEY9), accA (ESZ36_05775, A0A5C6QKU1)
  N(6)-carboxybiotinyl-L-lysyl-[protein] + acetyl-CoA = N(6)-biotinyl-L-lysyl-[protein] + malonyl-CoA [RHEA:54728]
